MapMan bin: Lipid metabolism > fatty acid biosynthesis > endoplasmic reticulum-localized fatty acid elongase (FAE) system
Species: Tarenaya hassleriana
Database: MapMan bin assignment (PLAZA 5.0)
Identifier: 5.1.6
Parent bin: Lipid metabolism > fatty acid biosynthesis
Child terms with annotated genes: Lipid metabolism > fatty acid biosynthesis > endoplasmic reticulum-localized fatty acid elongase (FAE) system > fatty acid elongation complex (38); Lipid metabolism > fatty acid biosynthesis > endoplasmic reticulum-localized fatty acid elongase (FAE) system > very long chain fatty acid elongation (3)

Lipid metabolism > fatty acid biosynthesis > endoplasmic reticulum-localized fatty acid elongase (FAE) system > fatty acid elongation complex (38):
THA.LOC104798725, THA.LOC104799370, THA.LOC104800636, THA.LOC104801106, THA.LOC104801354, THA.LOC104802093, THA.LOC104802715, THA.LOC104804449, THA.LOC104804872, THA.LOC104805622, THA.LOC104806959, THA.LOC104807315, THA.LOC104807316, THA.LOC104807558, THA.LOC104807739, THA.LOC104809008, THA.LOC104809023, THA.LOC104809901, THA.LOC104809902, THA.LOC104810019, THA.LOC104813833, THA.LOC104813849, THA.LOC104815765, THA.LOC104815892, THA.LOC104816700,
THA.LOC104818918, THA.LOC104819292, THA.LOC104819609, THA.LOC104819610, THA.LOC104819612, THA.LOC104819613, THA.LOC104821936, THA.LOC104822171, THA.LOC104825611, THA.LOC104826340, THA.LOC104826534, THA.LOC104827308, THA.LOC104827329

Lipid metabolism > fatty acid biosynthesis > endoplasmic reticulum-localized fatty acid elongase (FAE) system > very long chain fatty acid elongation (3):
THA.LOC104804802 THA.LOC104808698 THA.LOC104817110
